Organism: Dyella jiangningensis. Proteins placed by automatic annotation (unreviewed entries).

Member: ribonucleoside-diphosphate reductase (EC 1.17.4.1). Genes: CA260_01420 (A0A328P5L3), CA260_01430 (A0A328P7P0)
  a 2'-deoxyribonucleoside 5'-diphosphate + [thioredoxin]-disulfide + H2O = a ribonucleoside 5'-diphosphate + [thioredoxin]-dithiol [RHEA:23252]

Pathway: DNA replication (genetic information processing) in Dyella jiangningensis.
